Target: LYSMD2
Organism: Homo sapiens
Evidence: text mining, prediction, high-throughput screens or automatic expansion of pathway diagrams; not curated as such by hand
Identifier: Q8IV50
Protein name: LysM and putative peptidoglycan-binding domain-containing protein 2

Text-mined or predicted regulation:
Transcription factors without a cited paper, each regulates transcription of LYSMD2: CTCF, ETS1, FOS, TFAP2C [PAZAR, DoRothEA confidence D]; EBF1, SPI1 [ENCODE-proximal]; EGR1 [JASPAR, PAZAR, DoRothEA confidence C]; PCGF2, RARA [ReMap, DoRothEA confidence D]; STAT1 [ARACNe-GTEx, PAZAR, DoRothEA confidence D]; THAP1 [ARACNe-GTEx, ReMap, DoRothEA confidence C]